Organism: Natrinema limicola JCM 13563. Proteins placed by automatic annotation (unreviewed entries).

Sub-pathway: L-leucine from 3-methyl-2-oxobutanoate
Step 2 of 4: 3-isopropylmalate dehydratase (EC 4.2.1.33). Genes: C476_14908 (M0C373), leuC (C476_14903, M0C6U0)
  (2R,3S)-3-isopropylmalate = (2S)-2-isopropylmalate [RHEA:32287]
Step 4 of 4: branched-chain-amino-acid transaminase (EC 2.6.1.42). Genes: ilvE (C476_14194, M0C661)
  L-valine + 2-oxoglutarate = 3-methyl-2-oxobutanoate + L-glutamate [RHEA:24813]
  L-leucine + 2-oxoglutarate = 4-methyl-2-oxopentanoate + L-glutamate [RHEA:18321]
  L-isoleucine + 2-oxoglutarate = (S)-3-methyl-2-oxopentanoate + L-glutamate [RHEA:24801]

Pathway: L-leucine biosynthesis (amino-acid biosynthesis) in Natrinema limicola JCM 13563.
